OTX2: predicted functional interactions
Reactome functional interaction network. Organism: Homo sapiens.

OTX2 has a predicted functional interaction (classifier score) with ALX4 (0.91), LHX1 (0.94), PHOX2A (0.90), POU5F1 (0.91), SIX6 (0.89).